# DNA damage response > DNA repair polymerase activities > DNA polymerase kappa (POLK)

Organism: Oryza sativa ssp. japonica
Source: MapMan bin assignment (PLAZA 5.0)

Genes assigned to this bin (1):
- OJ1285_H07.4

Identifier: 14.2.3
Parent bin: DNA damage response > DNA repair polymerase activities
